A KEGG organism pathway
Organism: Massilia oculi (Prokaryotes > Bacteria > Betaproteobacteria > Massilia)
Genes are placed on KEGG's reference pathway by orthology. The organism may not use every step.

## Interactions and regulation (reference wiring, genes placed by orthology)
  Key: -> activation, -| inhibition, => induced expression, =| repressed expression, --- binding, -+- dissociation, ..> indirect effect, -/- lost interaction, ... state change.
  DIR46_09485 [MMAB] -> Cob(II)alamin (binding/association)

## Genes
  DIR46_09485: cob(I)yrinic acid a,c-diamide adenosyltransferase [K00798; EC 2.5.1.17]
  DIR46_09910: methionine synthase [K00548; EC 2.1.1.13]

Name of this pathway: Cobalamin transport and metabolism - Massilia oculi
KEGG pathway mtim04980
Class: Organismal Systems > Digestive system
